Organism: Coffea canephora
Source: MapMan bin assignment (PLAZA 5.0)

Genes assigned to this bin (8):
Cc05_g04740, Cc05_g04750, Cc00_g21470, Cc09_g08450, Cc11_g06290, Cc01_g17720, Cc09_g08440, Cc00_g35290

MapMan bin: Amino acid metabolism > degradation > aromatic amino acid > aromatic amino acid decarboxylase
Identifier: 4.2.8.3
Parent bin: Amino acid metabolism > degradation > aromatic amino acid
